Chloroalkane and chloroalkene degradation in Terrisporobacter othiniensis
Subsystem of 1577792.3 (emmamglass/ProbioticsAndWomensHealth), a genome-scale metabolic model of Terrisporobacter othiniensis. It holds 8 reactions and 7 genes.
The model file names no subsystems; reactions are grouped by the subsystem or pathway that their identifiers have in BiGG, VMH, KEGG or MetaCyc, so a group may be only a fragment of its pathway.
Identifiers like chd:Calhy_2145 are KEGG genes, often of other species, which seem to stand in for this genome's matching genes.

1. Reduced Ferredoxin:Acetylene Oxidoreductase (Atp-Hydrolysing), EC 1.18.6.1
   Ethyne + H2O + ATP + H+ + Reducedferredoxin <=> Ethylene + ADP + Phosphate + Oxidizedferredoxin  (cytosol)
   Genes: chd:Calhy_2145 or clb:Clo1100_2605

2. Formaldehyde dehydrogenase, EC 1.2.1.46
   H2O + NAD + Formaldehyde <=> NADH + Formate + 2 H+  (cytosol)
   Genes: malk:MalAC0309_0109

3. Chloroacetaldehyde:NAD+ oxidoreductase, EC 1.2.1.-, 1.2.1.3
   2-Chloroethanal + H2O + NAD <=> Chloroacetic acid + NADH + 2 H+  (cytosol)
   Genes: psor:RSJ16_04475

4. rxn03790, EC 1.97.1.8
   PCE + H+ <=> TCE + Cl-  (cytosol)
   Genes: sult:FA592_00015

5. rxn03792, EC 1.97.1.8
   TCE + H+ <=> cis-1,2-Dichloroethene + Cl-  (cytosol)
   Genes: sult:FA592_00015

6. rxn03791, EC 1.97.1.8
   H+ + TCE <=> trans-1,2-Dichloroethene + Cl-  (cytosol)
   Genes: sult:FA592_00015

7. cis-3-Chloro-2-propene-1-ol:NAD+ oxidoreductase, EC 1.1.1.1
   cis-3-Chloro-2-propene-1-ol + NAD <=> NADH + H+ + cis-3-Chloroallyl aldehyde  (cytosol)
   Genes: psor:RSJ16_16125 or psor:RSJ16_11105

8. rxn06890, EC 1.2.1.3
   cis-3-Chloroallyl aldehyde + H2O => cis-3-Chloroacrylic acid + 3 H+  (cytosol)
   Genes: psor:RSJ16_04475

Genes: chd:Calhy_2145, clb:Clo1100_2605, malk:MalAC0309_0109, psor:RSJ16_04475, sult:FA592_00015, psor:RSJ16_16125, psor:RSJ16_11105